Fe-Mo cofactor biosynthesis in Actibacterium naphthalenivorans

Class: Cofactor biosynthesis. Proteins placed by automatic annotation (unreviewed entries).

Other members. Genes: GGR17_000486 (A0A840C5G3), GGR17_000487 (A0A840CCZ8), GGR17_000497 (A0A840CD08)
